Phosphatidylethanolamine biosynthesis in Mandrillus leucophaeus

Class: Phospholipid metabolism. Proteins placed by automatic annotation (unreviewed entries).

Sub-pathway: phosphatidylethanolamine from CDP-diacylglycerol
Step 2 of 2: phosphatidylserine decarboxylase (EC 4.1.1.65). Genes: PISD (A0A2K6A407)
  a 1,2-diacyl-sn-glycero-3-phospho-L-serine + H(+) = a 1,2-diacyl-sn-glycero-3-phosphoethanolamine + CO2 [RHEA:20828]

Sub-pathway: phosphatidylethanolamine from ethanolamine
Step 2 of 3: ethanolamine-phosphate cytidylyltransferase (EC 2.7.7.14). Genes: ENSMLEG00000032229.1 (A0A2K5YKJ8)
  phosphoethanolamine + CTP + H(+) = CDP-ethanolamine + diphosphate [RHEA:24592]

Not placed at a step:
Other members. Genes: ENSMLEG00000032229.1 (A0A2K5YKJ1), ENSMLEG00000041553.1 (A0A2K6A457)
